Pathway: Butanoate metabolism - Turicibacter bilis
KEGG pathway tbb00650
Organism: Turicibacter bilis (Prokaryotes > Bacteria > other Bacillota > Turicibacter)
Derived from the reference map by orthology, which does not show that the pathway is active here.
Class: Metabolism > Carbohydrate metabolism

Reactions:
- Pyruvate => Acetyl-CoA. Acetyl-CoA + Formate <=> CoA + Pyruvate (R00212, EC 2.3.1.54). Catalysed by formate C-acetyltransferase: pflB (J0J69_08620).
- Pyruvate => Acetyl-CoA. 2 Reduced ferredoxin + Acetyl-CoA + CO2 + 2 H+ <=> 2 Oxidized ferredoxin + Pyruvate + CoA (R01196, EC 1.2.7.1). Catalysed by pyruvate-ferredoxin/flavodoxin oxidoreductase: nifJ (J0J69_12755).
- Butanal => Butanoyl-CoA. Butanal + CoA + NAD+ <=> Butanoyl-CoA + NADH + H+ (R01172, EC 1.2.1.10). Catalysed by acetaldehyde dehydrogenase / alcohol dehydrogenase: adhE (J0J69_13115), adhE (J0J69_08005).
